Peptidoglycan biosynthesis in Photorhabdus luminescens

Class: Cell wall biogenesis. Proteins placed by automatic annotation (unreviewed entries).

Member: D-alanine--D-alanine ligase (EC 6.3.2.4). Genes: ddl (SAMN02982990_00651, A0A1G5PZ43)
  2 D-alanine + ATP = D-alanyl-D-alanine + ADP + phosphate + H(+) [RHEA:11224]
Member: UDP-N-acetylmuramate dehydrogenase (EC 1.3.1.98). Genes: murB (SAMN02982990_04595, A0A1G5RM31)
  UDP-N-acetyl-alpha-D-muramate + NADP(+) = UDP-N-acetyl-3-O-(1-carboxyvinyl)-alpha-D-glucosamine + NADPH + H(+) [RHEA:12248]
Member: glutamate racemase (EC 5.1.1.3). Genes: murI (SAMN02982990_04511, A0A1G5RL89)
  L-glutamate = D-glutamate [RHEA:12813]
Member: UDP-N-acetylmuramoyl-L-alanine--D-glutamate ligase (EC 6.3.2.9). Genes: murD (SAMN02982990_00647, A0A1G5Q013)
  UDP-N-acetyl-alpha-D-muramoyl-L-alanine + D-glutamate + ATP = UDP-N-acetyl-alpha-D-muramoyl-L-alanyl-D-glutamate + ADP + phosphate + H(+) [RHEA:16429]
Member: UDP-N-acetylglucosamine 1-carboxyvinyltransferase (EC 2.5.1.7). Genes: murA (SAMN02982990_01958, A0A1G5QM87)
  phosphoenolpyruvate + UDP-N-acetyl-alpha-D-glucosamine = UDP-N-acetyl-3-O-(1-carboxyvinyl)-alpha-D-glucosamine + phosphate [RHEA:18681]
Member: UDP-N-acetylmuramate--L-alanine ligase (EC 6.3.2.8). Genes: murC (SAMN02982990_00650, A0A1G5Q032)
  UDP-N-acetyl-alpha-D-muramate + L-alanine + ATP = UDP-N-acetyl-alpha-D-muramoyl-L-alanine + ADP + phosphate + H(+) [RHEA:23372]
Member: UDP-N-acetylmuramoyl-L-alanyl-D-glutamate--2,6-diaminopimelate ligase (EC 6.3.2.13). Genes: murE (SAMN02982990_00644, A0A1G5PYZ1)
  UDP-N-acetyl-alpha-D-muramoyl-L-alanyl-D-glutamate + meso-2,6-diaminopimelate + ATP = UDP-N-acetyl-alpha-D-muramoyl-L-alanyl-gamma-D-glutamyl-meso-2,6-diaminopimelate + ADP + phosphate + H(+) [RHEA:23676]
Member: peptidoglycan glycosyltransferase (EC 2.4.99.28). Genes: ftsW (SAMN02982990_00648, A0A1G5PZU7), SAMN02982990_01432 (A0A1G5QDT3), SAMN02982990_01831 (A0A1G5QJV4), mtgA (SAMN02982990_01943, A0A1G5QNC6), mrdB (SAMN02982990_03060, A0A1G5R4P4), SAMN02982990_03029 (A0A1G5R5T1), SAMN02982990_03345 (A0A1G5R709)
  [GlcNAc-(1->4)-Mur2Ac(oyl-L-Ala-gamma-D-Glu-L-Lys-D-Ala-D-Ala)](n)-di-trans,octa-cis-undecaprenyl diphosphate + beta-D-GlcNAc-(1->4)-Mur2Ac(oyl-L-Ala-gamma-D-Glu-L-Lys-D-Ala-D-Ala)-di-trans,octa-cis-undecaprenyl diphosphate = [GlcNAc-(1->4)-Mur2Ac(oyl-L-Ala-gamma-D-Glu-L-Lys-D-Ala-D-Ala)](n+1)-di-trans,octa-cis-undecaprenyl diphosphate + di-trans,octa-cis-undecaprenyl diphosphate + H(+) [RHEA:23708]
Member: UDP-N-acetylmuramoyl-tripeptide--D-alanyl-D-alanine ligase (EC 6.3.2.10). Genes: murF (SAMN02982990_00645, A0A1G5Q0J5)
  D-alanyl-D-alanine + UDP-N-acetyl-alpha-D-muramoyl-L-alanyl-gamma-D-glutamyl-meso-2,6-diaminopimelate + ATP = UDP-N-acetyl-alpha-D-muramoyl-L-alanyl-gamma-D-glutamyl-meso-2,6-diaminopimeloyl-D-alanyl-D-alanine + ADP + phosphate + H(+) [RHEA:28374]
Member: phospho-N-acetylmuramoyl-pentapeptide-transferase (EC 2.7.8.13). Genes: mraY (SAMN02982990_00646, A0A1G5PZT5)
  UDP-N-acetyl-alpha-D-muramoyl-L-alanyl-gamma-D-glutamyl-meso-2,6-diaminopimeloyl-D-alanyl-D-alanine + di-trans,octa-cis-undecaprenyl phosphate = di-trans,octa-cis-undecaprenyl diphospho-N-acetyl-alpha-D-muramoyl-L-alanyl-D-glutamyl-meso-2,6-diaminopimeloyl-D-alanyl-D-alanine + UMP [RHEA:28386]
Member: undecaprenyldiphospho-muramoylpentapeptide beta-N-acetylglucosaminyltransferase (EC 2.4.1.227). Genes: murG (SAMN02982990_00649, A0A1G5PZ68)
  di-trans,octa-cis-undecaprenyl diphospho-N-acetyl-alpha-D-muramoyl-L-alanyl-D-glutamyl-meso-2,6-diaminopimeloyl-D-alanyl-D-alanine + UDP-N-acetyl-alpha-D-glucosamine = di-trans,octa-cis-undecaprenyl diphospho-[N-acetyl-alpha-D-glucosaminyl-(1->4)]-N-acetyl-alpha-D-muramoyl-L-alanyl-D-glutamyl-meso-2,6-diaminopimeloyl-D-alanyl-D-alanine + UDP + H(+) [RHEA:31227]
Other members. Genes: murJ (SAMN02982990_00383, A0A1G5PSG1), ftsI (SAMN02982990_00643, A0A1G5PZI4), SAMN02982990_00959 (A0A1G5Q4R4), SAMN02982990_01297 (A0A1G5QAS1), SAMN02982990_02678 (A0A1G5QZK0), SAMN02982990_03058 (A0A1G5R437), SAMN02982990_03177 (A0A1G5R501), mrdA (SAMN02982990_03061, A0A1G5R5Y4), SAMN02982990_03350 (A0A1G5R8V9)
